AGORA2 Coprobacter fastidiosus NSB1: Tryptophan metabolism
Organism: Coprobacter fastidiosus NSB1
8 reactions and 7 genes.

reaction | equation | compartment | EC | gene rule | PMID
anthranilate synthase | chorismate + L-glutamine => anthranilate + L-glutamate + H+ + Pyruvate | cytosol | 4.1.3.27 | NSB1T_RS19100 and NSB1T_RS19095 | -
anthranilate phosphoribosyltransferase | anthranilate + 5-Phospho-alpha-D-ribose 1-diphosphate => Diphosphate + N-(5-Phospho-D-ribosyl)anthranilate | cytosol | 2.4.2.18 | NSB1T_RS19105 | -
phosphoribosylanthranilate isomerase | N-(5-Phospho-D-ribosyl)anthranilate <=> 1-(2-Carboxyphenylamino)-1-deoxy-D-ribulose 5-phosphate | cytosol | 5.3.1.24 | NSB1T_RS19115 | -
indole-3-glycerol-phosphate synthase | 1-(2-Carboxyphenylamino)-1-deoxy-D-ribulose 5-phosphate + H+ => C-(3-Indolyl)-glycerol 3-phosphate + CO2 + H2O | cytosol | 4.1.1.48 | NSB1T_RS19110 | -
tryptophan synthase (indoleglycerol phosphate) | C-(3-Indolyl)-glycerol 3-phosphate + L-serine => Glyceraldehyde 3-phosphate + H2O + L-tryptophan | cytosol | 4.2.1.20 | NSB1T_RS19120 and NSB1T_RS19090 | -
(1S,2R)-1-C-(indol-3-yl)glycerol 3-phosphate | C-(3-Indolyl)-glycerol 3-phosphate <=> Glyceraldehyde 3-phosphate + Indole | cytosol | 4.2.1.20 | NSB1T_RS19120 and NSB1T_RS19090 | -
tryptophan synthase (indole) | Indole + L-serine => H2O + L-tryptophan | cytosol | 4.2.1.122, 4.2.1.20 | NSB1T_RS19120 and NSB1T_RS19090 | -
anthranilate synthase 2 | chorismate + Ammonium => anthranilate + H2O + H+ + Pyruvate | cytosol | 4.1.3.27 | NSB1T_RS19100 and NSB1T_RS19095 | -